# RNA processing > organelle machinery > RNA modification > C-to-U RNA editing > PPR-type RNA editing factor activities > RNA editing factor (MEF18)

Organism: Populus trichocarpa
Source: MapMan bin assignment (PLAZA 5.0)

Genes assigned to this bin (1):
- LOC7497982 (pentatricopeptide repeat-containing protein At5g19020, mitochondrial)

Identifier: 16.11.3.3.4.13
Parent bin: RNA processing > organelle machinery > RNA modification > C-to-U RNA editing > PPR-type RNA editing factor activities
